Molybdopterin biosynthesis in Mycolicibacterium rutilum

Class: Cofactor biosynthesis. Proteins placed by automatic annotation (unreviewed entries).

Member: molybdopterin molybdotransferase (EC 2.10.1.1). Genes: SAMN04489835_0585 (A0A1H6IMW8), SAMN04489835_2549 (A0A1H6K282)
  adenylyl-molybdopterin + molybdate = Mo-molybdopterin + AMP + H(+) [RHEA:35047]
Member: GTP 3',8-cyclase (EC 4.1.99.22). Genes: moaA (SAMN04489835_2346, A0A1H6JVK8)
  GTP + AH2 + S-adenosyl-L-methionine = (8S)-3',8-cyclo-7,8-dihydroguanosine 5'-triphosphate + 5'-deoxyadenosine + L-methionine + A + H(+) [RHEA:49576]
Member: cyclic pyranopterin monophosphate synthase (EC 4.6.1.17). Genes: moaC (SAMN04489835_2341, A0A1H6JXW2)
  (8S)-3',8-cyclo-7,8-dihydroguanosine 5'-triphosphate = cyclic pyranopterin phosphate + diphosphate [RHEA:49580]
Other members. Genes: SAMN04489835_2345 (A0A1H6JSP9)
